One subsystem of EMBL GEMs Stenotrophomonas acidaminiphila ZAC14D2 NAIMI4 2, a genome-scale metabolic model of Stenotrophomonas acidaminiphila ZAC14D2 NAIMI4 2: 3 reactions.
The model file names no subsystems; reactions are grouped by the subsystem or pathway that their identifiers have in BiGG, VMH, KEGG or MetaCyc, so a group may be only a fragment of its pathway.

1. Galactose 1 phosphate uridylyltransferase, EC 2.7.7.64
   Alpha-D-Galactose 1-phosphate + H+ + UTP <=> Diphosphate + UDPgalactose  (cytosol)

2. Beta-glucuronidase (tryptophanyl)
   H2O + Tryptophanyl-beta-D-glucuronide => D-Glucuronate + H+ + L-Tryptophan  (cytosol)

3. Glucuronosyltransferase (tryptophanyl)
   L-Tryptophan + UDP-D-glucuronate <=> UDP + Tryptophanyl-beta-D-glucuronide  (cytosol)

Subsystem: Galactose metabolism